Organism: Erigeron canadensis
Source: MapMan bin assignment (PLAZA 5.0)

Genes assigned to this bin (2):
- ECA234G1899
- ECA240G1598

MapMan bin: Chromatin organisation > DNA methylation > cytosine methylation reader activities > methylation reader (MBD10-11)
Identifier: 12.5.4.3
Parent bin: Chromatin organisation > DNA methylation > cytosine methylation reader activities
